Fatty acid oxidation in Coprococcus comes ERR1204042
Subsystem of AGORA2 Coprococcus comes ERR1204042, a genome-scale metabolic model of Coprococcus comes ERR1204042, version 2.01. It holds 8 reactions and 5 genes.

1. acetyl-CoA C-acyltransferase (butanoyl-CoA) (r) (ACACT2r), EC 2.3.1.16
   Acetyl-CoA + Butanoyl-CoA <=> 3-Oxohexanoyl-CoA + CoA  (cytosol)
   Genes: (ERR1204042.contigs.RAST.CDS.1959 or ERR1204042.contigs.RAST.CDS.1962) or (ERR1204042.contigs.RAST.CDS.1962 or ERR1204042.contigs.RAST.CDS.1959)
   MetaNetX MNXR343

2. acetyl-CoA C-acyltransferase (hexanoyl-CoA) (r) (ACACT3r), EC 2.3.1.16
   Acetyl-CoA + Hexanoyl-CoA (n-C6:0CoA) <=> 3-Oxooctanoyl-CoA + CoA  (cytosol)
   Genes: ERR1204042.contigs.RAST.CDS.1962 or ERR1204042.contigs.RAST.CDS.1959
   MetaNetX MNXR344

3. acetyl-CoA C-acyltransferase (octanoyl-CoA) (r) (ACACT4r), EC 2.3.1.16
   Acetyl-CoA + Octanoyl-CoA (n-C8:0CoA) <=> 3-Oxodecanoyl-CoA + CoA  (cytosol)
   Genes: ERR1204042.contigs.RAST.CDS.1959 or ERR1204042.contigs.RAST.CDS.1962
   MetaNetX MNXR345

4. acetyl-CoA C-acyltransferase (decanoyl-CoA) (r) (ACACT5r), EC 2.3.1.16
   Acetyl-CoA + Decanoyl-CoA (n-C10:0CoA) <=> 3-Oxododecanoyl-CoA + CoA  (cytosol)
   Genes: ERR1204042.contigs.RAST.CDS.1962 or ERR1204042.contigs.RAST.CDS.1959
   MetaNetX MNXR346

5. acetyl-CoA C-acyltransferase (dodecanoyl-CoA) (r) (ACACT6r), EC 2.3.1.16
   Acetyl-CoA + Dodecanoyl-CoA (n-C12:0CoA) <=> 3-Oxotetradecanoyl-CoA + CoA  (cytosol)
   Genes: ERR1204042.contigs.RAST.CDS.1962 or ERR1204042.contigs.RAST.CDS.1959
   MetaNetX MNXR347

6. acetyl-CoA C-acyltransferase (tetradecanoyl-CoA) (r) (ACACT7r), EC 2.3.1.16
   Acetyl-CoA + Tetradecanoyl-CoA (n-C14:0CoA) <=> 3-oxopalmitoyl-CoA(4-) + CoA  (cytosol)
   Genes: ERR1204042.contigs.RAST.CDS.1959 or ERR1204042.contigs.RAST.CDS.1962
   MetaNetX MNXR348

7. Acetyl Coenzyme A Acp Transacylase (ACOATA), EC 2.3.1.38
   acyl carrier protein + Acetyl-CoA <=> Acetyl-ACP + CoA  (cytosol)
   Genes: ERR1204042.contigs.RAST.CDS.480 and ERR1204042.contigs.RAST.CDS.474
   MetaNetX MNXR35617

8. Malonyl Coenzyme A-Acp Transacylase (MCOATA), EC 2.3.1.85
   acyl carrier protein + Malonyl-CoA <=> CoA + Malonyl-[acyl-carrier protein]  (cytosol)
   Genes: ERR1204042.contigs.RAST.CDS.477
   MetaNetX MNXR35619

Genes: ERR1204042.contigs.RAST.CDS.1959, ERR1204042.contigs.RAST.CDS.1962, ERR1204042.contigs.RAST.CDS.480, ERR1204042.contigs.RAST.CDS.474, ERR1204042.contigs.RAST.CDS.477